One subsystem of Gut microbiome atlas model msp_1319, a genome-scale metabolic model of unclassified Christensenellaceae-Catabacteriaceae (metagenomic species pangenome msp_1319): 3 reactions.
The model file names no subsystems; reactions are grouped by the subsystem or pathway that their identifiers have in BiGG, VMH, KEGG or MetaCyc, so a group may be only a fragment of its pathway.

reaction | equation | compartment | EC | gene rule | PMID
alcophosphamide:NAD+ oxidoreductase | NADH + H+ + Aldophosphamide <-> NAD + Alcophosphamide | cytosol | 1.1.1.1 | - | -
2-phenyl-1,3-propanediol monocarbamate:NAD+ oxidoreductase | NADH + H+ + 3-Carbamoyl-2-phenylpropionaldehyde -> NAD + 2-Phenyl-1,3-propanediol monocarbamate | cytosol | 1.1.1.1 | - | -
4-hydroxy-5-phenyltetrahydro-1,3-oxazin-2-one:NAD+ oxidoreductase | NADH + H+ + 5-Phenyl-1,3-oxazinane-2,4-dione -> NAD + 4-Hydroxy-5-phenyltetrahydro-1,3-oxazin-2-one | cytosol | 1.1.1.1 | - | -

Subsystem: Drug metabolism - cytochrome P450